avenacin biosynthesis, initial reactions

Organism: Marchantia polymorpha
Source: MpolymorphaCyc enzyme list, placed on PMN pathways by enzyme name (computationally predicted pathway/genome database)

Reactions in order:
1. (3S)-2,3-epoxy-2,3-dihydrosqualene => β-amyrin (EC 5.4.99.39; RXN-7570)
   no enzyme is linked to this step in the database
2. (3S)-2,3-epoxy-2,3-dihydrosqualene => cycloartenol (EC 5.4.99.8; CYCLOARTENOL-SYNTHASE-RXN)
   enzyme: cycloartenol synthase, encoded by Mapoly0001s0399

Genes (1): Mapoly0001s0399

Identifier: PWY-6115
Pathway class: Triterpenoid Biosynthesis
Linked pathways: cycloartenol -> phytosterol biosynthesis (plants); (3S)-2,3-epoxy-2,3-dihydrosqualene -> epoxysqualene biosynthesis
Evidence in the reference record: computational

Summary (from the reference record of this pathway):
avenacin is a antifungal saponins in which the aglycones are β-amyrin-derived pentacyclic triterpenoids esterified with either N-methylanthranilic acid or benzoic acid, and the sugar unit is a branched trisaccharide. They are found exclusively in Avena oat roots and have been implicated in the resistance of Avena seedlings to the fungal soil pathogen Gaeumannomyces graminis var. tritici, the causal agent of `take-all' disease of wheat and barley. The pentacyclic triterpenoid part of the avenacins, in common with the tetracyclic triterpenoid ring system of the phytosterols and their conjugates, is formed from mevalonic acid by way of isopentenyl diphosphate, farnesyl diphosphate and 2,3-oxidosqualene. The avenacin and phytosterol pathways then diverge with the cyclization of (3S)-2,3-epoxy-2,3-dihydrosqualene to form the β-amyrin needed for avenacin biosynthesis and the cycloartenol needed for phytosterol biosynthesis. The formation of avenacin from β-amyrin requires: (i) extensive oxyfunctionalization of the pentacyclic triterpenoid nucleus of b- amyrin, (ii) esterification of the partly or fully functionalized β-amyrin nucleus with either N-methylanthranilic acid, avenacin A-1 and B-1 or benzoic acid avenacin A-2 and B-2 [PMID 10872206].
